Organism: Paenibacillus tyrphae. Proteins placed by automatic annotation (unreviewed entries).

Sub-pathway: XMP from xanthine
Step 1 of 1: xanthine phosphoribosyltransferase (EC 2.4.2.22). Genes: xpt (ET33_35120, A0A081NT35), xpt (ET33_14935, A0A081NZ87)
  XMP + diphosphate = xanthine + 5-phospho-alpha-D-ribose 1-diphosphate [RHEA:10800]

Pathway: XMP biosynthesis via salvage pathway (purine metabolism) in Paenibacillus tyrphae.
